Tetrahydrofolate interconversion in Niastella vici

Class: One-carbon metabolism. Proteins placed by automatic annotation (unreviewed entries).

Member: glycine hydroxymethyltransferase (EC 2.1.2.1). Genes: glyA (A3860_06780, A0A1V9FSU5)
  (6R)-5,10-methylene-5,6,7,8-tetrahydrofolate + glycine + H2O = (6S)-5,6,7,8-tetrahydrofolate + L-serine [RHEA:15481]
Member: methylenetetrahydrofolate reductase (NADH) (EC 1.5.1.54); methylenetetrahydrofolate reductase [NAD(P)H] (EC 1.5.1.20). Genes: A3860_14270 (A0A1V9G5B5)
  (6S)-5-methyl-5,6,7,8-tetrahydrofolate + NAD(+) = (6R)-5,10-methylene-5,6,7,8-tetrahydrofolate + NADH + H(+) [RHEA:19821]
Member: methenyltetrahydrofolate cyclohydrolase (EC 3.5.4.9); methylenetetrahydrofolate dehydrogenase (NADP(+)) (EC 1.5.1.5). Genes: folD (A3860_24490, A0A1V9FYU0)
  (6R)-5,10-methenyltetrahydrofolate + H2O = (6R)-10-formyltetrahydrofolate + H(+) [RHEA:23700]
  (6R)-5,10-methylene-5,6,7,8-tetrahydrofolate + NADP(+) = (6R)-5,10-methenyltetrahydrofolate + NADPH [RHEA:22812]
